Organism: Phoenix dactylifera

Inferred computationally, by protein orthology, from the curated rice pathway; names of forms and residue numbers follow that pathway's proteins.

Steps:

Reaction 1: glutamate synthesis (NADH dependent) plastidic
Reaction: NADH + H+ + L-Gln + 2OG => NAD+ + 2 L-Glu
Takes place in: plastid stroma
Enzyme or catalyst: glutamate synthase (NADH), glutamate synthase (NADH) activity (EC 1.4.1.14)
Where:
  L-Gln = L-glutamine zwitterion
  2OG = 2-oxoglutarate(2-)
  L-Glu = L-glutamate(1-)
  glutamate synthase (NADH) = any of Homologues of glutamate synthase 1 (NADH) (LOC_OS01G48960), Homologues of glutamate synthase 2 (NADH) (LOC_Os05g48200)
  Homologues of glutamate synthase 1 (NADH) (LOC_OS01G48960) = any of PDK_30s1067401g004, PDK_30s1113441g002, PDK_30s831041g013
  Homologues of glutamate synthase 2 (NADH) (LOC_Os05g48200) = any of PDK_30s1067401g004, PDK_30s1113441g002, PDK_30s831041g013
Follows, from another pathway: Formation of L-Gln from L-Glu in cytosol

Participating genes (3): PDK_30s1067401g004, PDK_30s1113441g002, PDK_30s831041g013

Name of the pathway: Glutamate biosynthesis IV
Plant Reactome R-PDA-1119535; GO: L-glutamate biosynthetic process (GO:0097054)

Part of: Amino acid biosynthesis